A KEGG organism pathway
Organism: Leptothrix cholodnii (Prokaryotes > Bacteria > Betaproteobacteria > Leptothrix)
The steps and any description are KEGG's general ones. This genome's genes are matched to them by orthology.

[Reactions]
* Malonyl-CoA + Acyl-carrier protein => Malonyl-[acyl-carrier protein]. Malonyl-CoA + Acyl-carrier protein <=> CoA + Malonyl-[acyl-carrier protein] (R01626, EC 2.3.1.39). Catalysed by [acyl-carrier-protein] S-malonyltransferase: Lcho_0073, Lcho_0610.
* Apo-[acyl-carrier protein] => Acyl-carrier protein. CoA + Apo-[acyl-carrier protein] <=> Adenosine 3',5'-bisphosphate + Acyl-carrier protein (R01625, EC 2.7.8.7). Catalysed by holo-[acyl-carrier protein] synthase: Lcho_0594.

[Other genes on the map]
* Lcho_0608: acyl carrier protein [K02078]

Name of this pathway: Mycolic acid biosynthesis - Leptothrix cholodnii
KEGG pathway lch00074
Class: Metabolism > Lipid metabolism
